L-aspartate biosynthesis

Organism: Zea mays Il14H
Source: MaizeGDB_E2P2_Il14H E2P2 pathway table (computationally predicted pathway/genome database)

Reactions in order:
1. oxaloacetate + L-glutamate <=> L-aspartate + 2-oxoglutarate (EC 2.6.1.1; ASPAMINOTRANS-RXN)
   enzyme: aspartate transaminase, encoded by Zm00028ab145950, Zm00028ab149760, Zm00028ab156030, Zm00028ab246050, Zm00028ab265200, Zm00028ab357880

Genes (6): Zm00028ab145950, Zm00028ab149760, Zm00028ab156030, Zm00028ab246050, Zm00028ab265200, Zm00028ab357880

Identifier: ASPARTATESYN-PWY
Synonyms: L-aspartate biosynthesis and degradation
Pathway class: L-aspartate Biosynthesis
Linked pathways: L-aspartate -> L-homoserine biosynthesis -> NAD de novo biosynthesis I (from aspartate) -> Amino Acid Biosynthesis -> phosphopantothenate biosynthesis I; oxaloacetate -> TCA cycle I (prokaryotic)
Evidence in the reference record: experimental

Summary (from the reference record of this pathway):
In addition to be a building block for protein synthesis, aspartate, along with glutamate, glutamine, and asparagine are used to transport nitrogen through out the plant, and they represent 70% total free amino acids in Arabidopsis. Nitrogen is first assimilated from the soil into glutamine and glutamate via glutamine synthetase and glutamate synthase, and later into aspartate and asparagine via aspartate aminotransferase and asparagine synthetase. There are six genes in Arabidopsis that encode aspartate aminotransferase, two for the cytosolic isoform (ASP2 and ASP4), two (ASP5 and AtAAT) for the chloroplast, one (ASP1) for mitochondrial, and one (ASP3) for peroxisomal. ASP2 encodes the major cytosolic isoform. It is responsible for synthesizing the bulk of aspartate in the light, which supplies the precursor for asparagine synthesis in the dark[PMID 12068109]. The chloroplast, mitochondrial and peroxisomal isoforms, along with malate dehydrogenase, are predicted to be involved in shuttling reducing powers (NADH) between subcellular compartments via the malate-aspartate shuttle[PMID 16623902].
